Pathway: Aminobenzoate degradation - Streptomonospora litoralis
KEGG pathway strr00627
Organism: Streptomonospora litoralis (Prokaryotes > Bacteria > Actinomycetota > Streptomonospora)
The steps and any description are KEGG's general ones. This genome's genes are matched to them by orthology.
Class: Metabolism > Xenobiotics biodegradation and metabolism

Reactions:
Benzoyl phosphate => Benzoate. Benzoyl phosphate + H2O <=> Benzoate + Orthophosphate (R01421, EC 3.6.1.7). Catalysed by acylphosphatase: acyP (EKD16_19610).
4-Hydroxybenzaldehyde => 4-Hydroxybenzoate. 4-Hydroxybenzaldehyde + NAD+ + H2O <=> 4-Hydroxybenzoate + NADH + H+ (R01293, EC 1.2.1.28). Catalysed by benzaldehyde dehydrogenase (NAD): xylC (EKD16_07965).
Benzaldehyde => Benzoate. Benzaldehyde + NAD+ + H2O <=> Benzoate + NADH + H+ (R01419, EC 1.2.1.28). Catalysed by benzaldehyde dehydrogenase (NAD): xylC.
Crotonoyl-CoA => (S)-3-Hydroxybutanoyl-CoA. (S)-3-Hydroxybutanoyl-CoA <=> Crotonoyl-CoA + H2O (R03026, EC 4.2.1.17). Catalysed by enoyl-CoA hydratase: echA2 (EKD16_05720).
Benzamide => Benzoate. Benzamide + H2O <=> Benzoate + Ammonia (R05590, EC 3.5.1.4). Catalysed by amidase: aam1 (EKD16_16070), nylA (EKD16_18035), aam2 (EKD16_18230).
